# WALNUT_00028669 targets

Organism: Juglans regia
Source: PlantRegMap
Method: promoter scan with the factor's binding motif, no further support

Genes with the motif in their promoter (114):
WALNUT_00009579, WALNUT_00027145, WALNUT_00002079, WALNUT_00015924, WALNUT_00021554, WALNUT_00021555, WALNUT_00005536, WALNUT_00011955, WALNUT_00030925, WALNUT_00016764, WALNUT_00008024, WALNUT_00028698, WALNUT_00028422, WALNUT_00024277, WALNUT_00025723, WALNUT_00028788, WALNUT_00015667, WALNUT_00024544, WALNUT_00020266, WALNUT_00010390, WALNUT_00031673, WALNUT_00003625, WALNUT_00018211, WALNUT_00007068, WALNUT_00005374,
WALNUT_00006945, WALNUT_00005499, WALNUT_00010908, WALNUT_00022747, WALNUT_00003391, WALNUT_00013070, WALNUT_00004086, WALNUT_00021079, WALNUT_00010903, WALNUT_00007277, WALNUT_00004549, WALNUT_00014098, WALNUT_00007102, WALNUT_00011105, WALNUT_00005946, WALNUT_00032365, WALNUT_00008037, WALNUT_00014458, WALNUT_00011687, WALNUT_00005143, WALNUT_00024520, WALNUT_00027905, WALNUT_00021140, WALNUT_00022224, WALNUT_00011606,
WALNUT_00007259, WALNUT_00006162, WALNUT_00007740, WALNUT_00017863, WALNUT_00009786, WALNUT_00025145, WALNUT_00012663, WALNUT_00026801, WALNUT_00001737, WALNUT_00028139, WALNUT_00005480, WALNUT_00025214, WALNUT_00013628, WALNUT_00012619, WALNUT_00013542, WALNUT_00007629, WALNUT_00014207, WALNUT_00013266, WALNUT_00017547, WALNUT_00018377, WALNUT_00025144, WALNUT_00010503, WALNUT_00001494, WALNUT_00012554, WALNUT_00024166,
WALNUT_00027486, WALNUT_00017443, WALNUT_00008389, WALNUT_00024669, WALNUT_00007918, WALNUT_00020191, WALNUT_00009954, WALNUT_00004351, WALNUT_00002977, WALNUT_00014831, WALNUT_00008067, WALNUT_00022298, WALNUT_00017309, WALNUT_00023176, WALNUT_00017792, WALNUT_00026741, WALNUT_00029546, WALNUT_00006044, WALNUT_00008592, WALNUT_00028477, WALNUT_00005876, WALNUT_00025046, WALNUT_00002552, WALNUT_00019961, WALNUT_00026012,
WALNUT_00018020, WALNUT_00011981, WALNUT_00025196, WALNUT_00008832, WALNUT_00002596, WALNUT_00019184, WALNUT_00026121, WALNUT_00012145, WALNUT_00004264, WALNUT_00013548, WALNUT_00030828, WALNUT_00002535, WALNUT_00008574, WALNUT_00002457
